Target: Or10p1
Organism: Mus musculus (translated from human by orthology)
Evidence: text mining, prediction, high-throughput screens or automatic expansion of pathway diagrams; not curated as such by hand
Identifier: Q8VGJ1

Text-mined or predicted regulation:
- Transcription factors without a cited paper, each regulates transcription of Or10p1: Ctcf, Ets1 [PAZAR, DoRothEA confidence D]